Organism: Paenibacillus lycopersici. Proteins placed by automatic annotation (unreviewed entries).

Sub-pathway: (S)-tetrahydrodipicolinate from L-aspartate
Step 1 of 4: aspartate kinase (EC 2.7.2.4). Genes: GXP70_11120 (A0A6C0FUB0), dapG (GXP70_12870, A0A6C0G2G9)
  L-aspartate + ATP = 4-phospho-L-aspartate + ADP [RHEA:23776]
Step 3 of 4: 4-hydroxy-tetrahydrodipicolinate synthase (EC 4.3.3.7). Genes: dapA (GXP70_01740, A0A6C0FPK4), dapA (GXP70_12875, A0A6C0FZ54)
  L-aspartate 4-semialdehyde + pyruvate = (2S,4S)-4-hydroxy-2,3,4,5-tetrahydrodipicolinate + H2O + H(+) [RHEA:34171]
Step 4 of 4: 4-hydroxy-tetrahydrodipicolinate reductase (EC 1.17.1.8). Genes: dapB (GXP70_11865, A0A6C0FWY9)
  (S)-2,3,4,5-tetrahydrodipicolinate + NADP(+) + H2O = (2S,4S)-4-hydroxy-2,3,4,5-tetrahydrodipicolinate + NADPH + H(+) [RHEA:35331]
  (S)-2,3,4,5-tetrahydrodipicolinate + NAD(+) + H2O = (2S,4S)-4-hydroxy-2,3,4,5-tetrahydrodipicolinate + NADH + H(+) [RHEA:35323]

Sub-pathway: DL-2,6-diaminopimelate from (S)-tetrahydrodipicolinate
Step 1 of 1: diaminopimelate dehydrogenase (EC 1.4.1.16). Genes: GXP70_01510 (A0A6C0FTV2)
  meso-2,6-diaminopimelate + NADP(+) + H2O = (S)-2-amino-6-oxoheptanedioate + NH4(+) + NADPH + H(+) [RHEA:13561]

Sub-pathway: LL-2,6-diaminopimelate from (S)-tetrahydrodipicolinate (aminotransferase route)
Step 1 of 1: LL-diaminopimelate aminotransferase (EC 2.6.1.83). Genes: GXP70_10755 (A0A6C0FWE5)
  (2S,6S)-2,6-diaminopimelate + 2-oxoglutarate = (S)-2,3,4,5-tetrahydrodipicolinate + L-glutamate + H2O + H(+) [RHEA:23988]

Sub-pathway: DL-2,6-diaminopimelate from LL-2,6-diaminopimelate
Step 1 of 1: diaminopimelate epimerase (EC 5.1.1.7). Genes: dapF (GXP70_18860, A0A6C0G6U3)
  (2S,6S)-2,6-diaminopimelate = meso-2,6-diaminopimelate [RHEA:15393]

Sub-pathway: L-lysine from DL-2,6-diaminopimelate
Step 1 of 1: diaminopimelate decarboxylase (EC 4.1.1.20). Genes: lysA (GXP70_11435, A0A6C0FZ18)
  meso-2,6-diaminopimelate + H(+) = L-lysine + CO2 [RHEA:15101]

Pathway: L-lysine biosynthesis via DAP pathway (amino-acid biosynthesis) in Paenibacillus lycopersici.
